Organism: Rattus norvegicus (translated from human by orthology)

Regulation collected from pathway and interaction resources:
- Signalling regulators without a cited paper, each acts on [this gene product]: A0A8I5ZXN2, Acvr1, Tgfbr1 [PhosphoPoint]
- A0A0G2JSI8 regulates transcription of [this gene product] [HTRIdb; PMID 20610535]
- E2f4 regulates transcription of [this gene product] [HTRIdb; PMID 17531812]
- Foxp3 regulates transcription of [this gene product] [HTRIdb; PMID 20554955]
- Binding partners, no direction known: Cul3 [HINT, Lit-BM-17; PMID 18835386, 33961781, 21145461, 23040068, 26100637]

Target: A6JKT8
Identifier: A6JKT8